Organism: Amborella trichopoda
Source: MapMan bin assignment (PLAZA 5.0)

Outer ring (12):
ATR0681G401, ATR0564G171, ATR0048G029, ATR0810G183, ATR0307G100, ATR0589G095, ATR1149G135, ATR0763G056, ATR0307G134, ATR1145G029, ATR0705G091, ATR0580G061

Inner ring (4):
ATR0171G039, ATR0322G072, ATR0753G157, ATR0810G267

Linker subcomplex (2):
ATR0320G031, ATR0193G007

Transmembrane ring (4):
ATR0824G067, ATR0824G203, ATR0824G212, ATR0879G001

Basket (3):
ATR0697G055, ATR1120G115, ATR1127G224

Central subcomplex (5):
ATR0559G037, ATR0561G264, ATR0705G205, ATR0733G143, ATR0796G136

Cytoplasmic filaments (4):
ATR0068G024, ATR0626G320, ATR0906G001, ATR0906G002

MapMan bin: Protein translocation > nucleus > nucleocytoplasmic transport > nuclear pore complex (NPC)
Identifier: 23.5.1.1
Parent bin: Protein translocation > nucleus > nucleocytoplasmic transport
Child terms with annotated genes: Protein translocation > nucleus > nucleocytoplasmic transport > nuclear pore complex (NPC) > outer ring (12); Protein translocation > nucleus > nucleocytoplasmic transport > nuclear pore complex (NPC) > inner ring (4); Protein translocation > nucleus > nucleocytoplasmic transport > nuclear pore complex (NPC) > linker subcomplex (2); Protein translocation > nucleus > nucleocytoplasmic transport > nuclear pore complex (NPC) > transmembrane ring (4); Protein translocation > nucleus > nucleocytoplasmic transport > nuclear pore complex (NPC) > nuclear basket (3); Protein translocation > nucleus > nucleocytoplasmic transport > nuclear pore complex (NPC) > central subcomplex (5); Protein translocation > nucleus > nucleocytoplasmic transport > nuclear pore complex (NPC) > cytoplasmic filaments (4)
